Organism: Synergistes jonesii. Proteins placed by automatic annotation (unreviewed entries).

Sub-pathway: acetyl-CoA from acetate
Step 1 of 2: acetate kinase (EC 2.7.2.1). Genes: ackA (EH55_07285, A0A073IN34)
  acetate + ATP = acetyl phosphate + ADP [RHEA:11352]

Pathway: acetyl-CoA biosynthesis (metabolic intermediate biosynthesis) in Synergistes jonesii.
